Selenocysteinyl-tRNA(Sec) biosynthesis in Anaerosporomusa subterranea

Class: Aminoacyl-tRNA biosynthesis. Proteins placed by automatic annotation (unreviewed entries).

Sub-pathway: L-seryl-tRNA(Sec) from L-serine and tRNA(Sec)
Step 1 of 1: serine--tRNA ligase (EC 6.1.1.11). Genes: serS (AXX12_07265, A0A154BQN4)
  tRNA(Ser) + L-serine + ATP = L-seryl-tRNA(Ser) + AMP + diphosphate + H(+) [RHEA:12292]
  tRNA(Sec) + L-serine + ATP = L-seryl-tRNA(Sec) + AMP + diphosphate + H(+) [RHEA:42580]

Sub-pathway: selenocysteinyl-tRNA(Sec) from L-seryl-tRNA(Sec) (bacterial route)
Step 1 of 1: L-seryl-tRNA(Sec) selenium transferase (EC 2.9.1.1). Genes: selA (AXX12_11015, A0A154BP98)
  L-seryl-tRNA(Sec) + selenophosphate + H(+) = L-selenocysteinyl-tRNA(Sec) + phosphate [RHEA:22728]
